Organism: Botrimarina colliarenosi. Proteins placed by automatic annotation (unreviewed entries).

Sub-pathway: FAD from FMN
Step 1 of 1: FAD synthase (EC 2.7.7.2); riboflavin kinase (EC 2.7.1.26). Genes: ribF (Pla108_27820, A0A5C6ACW0)
  FMN + ATP + H(+) = FAD + diphosphate [RHEA:17237]
  riboflavin + ATP = FMN + ADP + H(+) [RHEA:14357]

Pathway: FAD biosynthesis (cofactor biosynthesis) in Botrimarina colliarenosi.
